# Suillus luteus UH-Slu-Lm8-n1 v3.0 (Suilu4)

Carbohydrate-active enzymes of this genome, by CAZy family (JGI protein ids).
Taxonomy ID: 930992
Lineage: cellular organisms; Eukaryota; Opisthokonta; Fungi; Dikarya; Basidiomycota; Agaricomycotina; Agaricomycetes; Agaricomycetidae; Boletales; Suillineae; Suillaceae; Suillus; Suillus luteus
PMID: 25706625
Glycoside Hydrolases (GH) in 143 proteins; GlycosylTransferases (GT) in 85 proteins; Polysaccharide Lyases (PL) in 6 proteins; Carbohydrate Esterases (CE) in 9 proteins; Auxiliary Activitys (AA) in 47 proteins; Carbohydrate-Binding Modules (CBM) in 23 proteins

GH1 (1): 93582
GH2 (4): 2900808; 1484200; 1750682; 1896866
GH3 (10): 110580; 2917833; 2890972; 2942996; 1822244; 778809; 2729660; 2909429; 1948635; 632529
GH5 (18): 2787321; 2760662; 2852072; 2923211; 2916912; 2860135; 2807412; 2834319; 2870940; 1835385; 2772358; 2785822; 2894837; 2833625; 364519; 2193293; 80842; 2916142
GH9 (1): 2774689
GH12 (2): 2763360; 2835697
GH13 (6): 2799014; 2955502; 1776677; 2862699; 2955504; 2956920
GH13+GH133 (1): 2850665
GH13+GT5 (1): 2915194
GH15 (1): 2842093
GH15+CBM20 (1): 2919447
GH16 (20): 2763523; 26380; 72187; 2771325; 2174414; 2762445; 2410861; 2760100; 2860706; 459788; 2862455; 2850000; 8388; 2861062; 2296926; 2775077; 2855322; 20852; 2864737; 2759932
GH17 (2): 2768981; 2857333
GH18 (10): 79518; 8357; 1942093; 2549740; 620117; 2917305; 2768834; 2768350; 2861761; 2893899
GH18+CBM5 (3): 2673779; 2626233; 2917310
GH20 (2): 2808080; 2851686
GH23 (1): 2768265
GH25 (2): 2914506; 2894207
GH27 (2): 2923934; 2870460
GH28 (3): 2968771; 809370; 2896152
GH29 (1): 2778389
GH30 (1): 22418
GH31 (3): 2770996; 2854990; 2924195
GH35 (1): 2872462
GH37 (2): 2769648; 2866835
GH38 (5): 2847798; 2913048; 2978144; 2847795; 2857231
GH43 (1): 2836858
GH45 (1): 2862713
GH47 (4): 2859070; 2850642; 2870755; 780155
GH51 (1): 2870439
GH55 (2): 73397; 24044
GH63 (1): 1793677
GH71 (2): 2803495; 2894464
GH72+CBM43 (1): 2837393
GH76 (1): 2853376
GH79 (5): 2854183; 2913109; 2924451; 2856798; 1777638
GH85 (1): 2808693
GH89 (1): 806569
GH92 (3): 2784579; 2890751; 2892442
GH95 (1): 2899944
GH125 (1): 2859253
GH128 (3): 2779453; 2859235; 2919737
GH152 (1): 2902838
GH195 (2): 2916514; 2333966
GHnc (4): 2950383; 2172039; 2760047; 2866575
GT1 (3): 2869748; 2851777; 2845968
GT2 (23): 1929346; 2854558; 2789041; 2937355; 2859008; 1839687; 102711; 2815711; 2783066; 2849864; 2977089; 1863075; 2735132; 2768206; 102842; 2548246; 2962998; 2778153; 2925483; 2760521; 2982437; 93776; 2844636
GT3 (1): 2763805
GT4 (5): 2866884; 789912; 2958136; 504717; 2785424
GT5 (2): 19140; 2924743
GT8 (3): 74156; 2842001; 2845760
GT15 (3): 2852027; 2871239; 2852029
GT20 (3): 2893450; 2870364; 2869389
GT21 (1): 71896
GT22 (4): 2800648; 2760392; 2127625; 773932
GT24 (1): 2923542
GT31 (1): 2846465
GT32 (1): 2087558
GT33 (1): 2854720
GT35 (1): 2782403
GT39 (3): 2852227; 2867849; 2850113
GT41 (1): 2981302
GT48 (5): 803644; 2948372; 2923092; 2852085; 2913714
GT49 (1): 24066
GT50 (1): 2796977
GT57 (2): 2866907; 2859105
GT58 (1): 2851723
GT59 (1): 2845935
GT66 (3): 2735972; 2865738; 2736012
GT69 (3): 2789179; 2872216; 2116637
GT76 (1): 2761863
GT90 (3): 2781641; 2771092; 2894257
GTnc (6): 2769426; 2609675; 2308219; 2920246; 2920247; 2740835
PL8 (2): 2846382; 2892939
PL14 (3): 2853638; 2785232; 2759229
PL35 (1): 2760019
CE4 (3): 2774700; 2861974; 2417493
CE8 (2): 2151191; 628369
CE9 (1): 2862269
CE16 (2): 1879805; 89890
CEnc (1): 2829746
AA1 (20): 2784611; 2980627; 2892320; 2867922; 2868188; 12252; 2783288; 2782274; 2850682; 162685; 84129; 2868044; 2907030; 2921748; 2891685; 2790162; 2857535; 2901531; 2790690; 1745054
AA2 (1): 349284
AA3 (16): 2866381; 88807; 2857336; 2820930; 2903421; 2824568; 1578499; 2816421; 2872398; 1945102; 1757230; 2866241; 2795144; 2871070; 2919054; 2788817
AA5 (4): 2766836; 2871984; 2798084; 2918097
AA6 (2): 2781047; 2828315
AA9 (2): 2893043; 2872176
AA14 (2): 2772750; 2309947
CBM5+CBM5 (2): 2840222; 2840220
CBM12 (1): 9182
CBM13 (3): 2773219; 2783183; 2866807
CBM18+GH16 (1): 2870540
CBM21 (2): 2868395; 2985130
CBM48 (1): 2726786
CBM48+GH13 (1): 2775389
CBM50 (4): 2872847; 2789294; 14022; 91627
CBM50+CBM50 (2): 2820941; 2811715
CBMnc (1): 2860571